L-methionine biosynthesis via salvage pathway in Knoellia subterranea KCTC 19937

Class: Amino-acid biosynthesis. Proteins placed by automatic annotation (unreviewed entries).

Sub-pathway: L-methionine from S-methyl-5-thio-alpha-D-ribose 1-phosphate
Step 1 of 6: S-methyl-5-thioribose-1-phosphate isomerase (EC 5.3.1.23). Genes: mtnA (N803_15610, A0A0A0JJI4)
  5-(methylsulfanyl)-alpha-D-ribose 1-phosphate = 5-(methylsulfanyl)-D-ribulose 1-phosphate [RHEA:19989]
